Organism: Crotalus horridus. Proteins placed by automatic annotation (unreviewed entries).

Sub-pathway: L-methionine from S-methyl-5-thio-alpha-D-ribose 1-phosphate
Step 2 of 6: methylthioribulose 1-phosphate dehydratase (EC 4.2.1.109). Genes: APIP (T1DAR4)
  5-(methylsulfanyl)-D-ribulose 1-phosphate = 5-methylsulfanyl-2,3-dioxopentyl phosphate + H2O [RHEA:15549]
Step 3 of 6: acireductone synthase (EC 3.1.3.77). Genes: ENOPH1 (T1DC48)
  5-methylsulfanyl-2,3-dioxopentyl phosphate + H2O = 1,2-dihydroxy-5-(methylsulfanyl)pent-1-en-3-one + phosphate [RHEA:21700]
Step 5 of 6: acireductone dioxygenase (Fe(2+)-requiring) (EC 1.13.11.54); acireductone dioxygenase (Ni(2+)-requiring) (EC 1.13.11.53). Genes: ADI1 (T1DCC9)
  1,2-dihydroxy-5-(methylsulfanyl)pent-1-en-3-one + O2 = 4-methylsulfanyl-2-oxobutanoate + formate + 2 H(+) [RHEA:24504]
  1,2-dihydroxy-5-(methylsulfanyl)pent-1-en-3-one + O2 = 3-(methylsulfanyl)propanoate + CO + formate + 2 H(+) [RHEA:14161]

Pathway: L-methionine biosynthesis via salvage pathway (amino-acid biosynthesis) in Crotalus horridus.
